MapMan bin: Protein translocation > nucleus > nucleocytoplasmic transport > nuclear pore complex (NPC) > outer ring > scaffold nucleoporin (RAE1)
Species: Marchantia polymorpha
Database: MapMan bin assignment (PLAZA 5.0)
Identifier: 23.5.1.1.1.9
Parent bin: Protein translocation > nucleus > nucleocytoplasmic transport > nuclear pore complex (NPC) > outer ring

Genes assigned to this bin (1):
- Mapoly0084s0068
